MapMan bin: Protein biosynthesis > organelle machinery > mitochondrial ribosome > large ribosomal subunit proteome > component mtRPL20
Species: Elaeis guineensis
Database: MapMan bin assignment (PLAZA 5.0)
Identifier: 17.7.1.1.19
Parent bin: Protein biosynthesis > organelle machinery > mitochondrial ribosome > large ribosomal subunit proteome

Genes assigned to this bin (2):
- p5.00_sc00006_p0111
- p5.00_sc00014_p0143
